Dioxin degradation - Mycobacterium hainanense
KEGG pathway mhaf00621
Organism: Mycobacterium hainanense (Prokaryotes > Bacteria > Actinomycetota > Mycobacterium)
The steps and any description are KEGG's general ones. This genome's genes are matched to them by orthology.
Only part of this genome's gene assignments is listed here.
Class: Metabolism > Xenobiotics biodegradation and metabolism

Dioxins and dioxin-like compounds, including PCDDs, PCDFs and PCBs, are persistent organic pollutants (POPs) that are resistant to environmental degradation. However, POPs can be degraded by certain microorganisms with acquisition of a novel set of enzymes, such as biphenyl degradation by Paraburkholderia xenovorans LB400 involving four novel enzymes encoded in operon-like structures. DDT, another POP, and carbazol are also known to be degraded in similar pathways.

Reactions
* 4-Hydroxy-2-oxopentanoate => Pyruvate + Acetaldehyde. Acetaldehyde + Pyruvate <=> 4-Hydroxy-2-oxopentanoate (R00750, EC 4.1.3.39). Catalysed by 4-hydroxy 2-oxovalerate aldolase: dmpG (ACEL92_03175), dmpG (ACEL92_14135).
* Acetaldehyde => Acetyl-CoA. Acetaldehyde + CoA + NAD+ <=> Acetyl-CoA + NADH + H+ (R00228, EC 1.2.1.10). Catalysed by acetaldehyde dehydrogenase: ACEL92_14140.
